Organism: Arabidopsis thaliana
Source: PlantRegMap

Targets with a motif in open or footprinted chromatin (105):
AT5G50840, LCB1, AT5G47360, AT5G37795, AT1G56020, AT1G61180, APK2B, AT2G44735, SARD1, ARLA1D, AT1G29100, AT3G13061, STIPL1, RAN3, AT4G18030, AT4G38550, RPS19, AT5G20190, CAP1, AT5G11980, MDAR4, AT3G25580, TOC75-IV, RER1B, AT5G63480,
AT5G12880, SPPL2, AGP9, MTO3, HMGB6, AT1G16916, AT5G35930, AT3G04930, HSBP, AUR1, SBP1, NPX1, AT1G21370, TUA2, AT3G13062, AT4G22370, AT5G65030, AT4G02800, AT4G26542, AT4G38545, AT2G17975, AGP18, AT3G03920, GAUT3, AT4G12650,
AT4G23440, AT4G40040, AT5G51260, AGF1, AT3G02555, NRPB1, AT1G03220, ATSLY1, RRP4, AT3G46540, AT3G07870, AT1G09200, PEN2, MIR859, AT4G40042, AT5G56040, PLC4, SPA2, AT5G16890, STP7, RABA1f, Cand7, AT3G57720, SCPL43, AT1G20015,
AT4G30260, LETM1, WRKY45, AT4G12270, AT1G14460, TUB5, BCAT-2, SSN2, SLAH2, TUA3, AT5G05220, AT3G57730, AT5G08580, AT1G50000, EMB2024, NHO1, HOG1, AT2G25690, MSRB7, SNRK2.1, AT3G18510, AT2G34350, THO1, AT2G38000, AT5G20170,
GAUT11, AT2G01710, OTP84, AT2G45315, AT3G02560

Regulon: GATA6 targets
Transcription factor gene: AT3G51080
